Organism: Tolypothrix tenuis PCC 7101. Proteins placed by automatic annotation (unreviewed entries).

Sub-pathway: 5-phospho-alpha-D-ribose 1-diphosphate from D-ribose 5-phosphate (route I)
Step 1 of 1: ribose-phosphate diphosphokinase (EC 2.7.6.1). Genes: prs (NIES37_09610, A0A1Z4MU96)
  D-ribose 5-phosphate + ATP = 5-phospho-alpha-D-ribose 1-diphosphate + AMP + H(+) [RHEA:15609]

Pathway: 5-phospho-alpha-D-ribose 1-diphosphate biosynthesis (metabolic intermediate biosynthesis) in Tolypothrix tenuis PCC 7101.
